(R)-pantothenate biosynthesis in Bremerella volcania

Class: Cofactor biosynthesis. Proteins placed by automatic annotation (unreviewed entries).

Sub-pathway: (R)-pantoate from 3-methyl-2-oxobutanoate
Step 1 of 2: 3-methyl-2-oxobutanoate hydroxymethyltransferase (EC 2.1.2.11). Genes: panB (Pan97_48870, A0A518CEZ7)
  (6R)-5,10-methylene-5,6,7,8-tetrahydrofolate + 3-methyl-2-oxobutanoate + H2O = 2-dehydropantoate + (6S)-5,6,7,8-tetrahydrofolate [RHEA:11824]

Sub-pathway: beta-alanine from L-aspartate
Step 1 of 1: aspartate 1-decarboxylase (EC 4.1.1.11). Genes: panD (Pan97_51240, A0A518CFU1)
  L-aspartate + H(+) = beta-alanine + CO2 [RHEA:19497]

Sub-pathway: (R)-pantothenate from (R)-pantoate and beta-alanine
Step 1 of 1: pantoate--beta-alanine ligase (AMP-forming) (EC 6.3.2.1). Genes: panC (Pan97_49520, A0A518CF64)
  (R)-pantoate + beta-alanine + ATP = (R)-pantothenate + AMP + diphosphate + H(+) [RHEA:10912]
